Glycine biosynthesis in Christensenella hongkongensis

Class: Amino-acid biosynthesis. Proteins placed by automatic annotation (unreviewed entries).

Sub-pathway: glycine from L-serine
Step 1 of 1: glycine hydroxymethyltransferase (EC 2.1.2.1). Genes: glyA (CHK_1266, A0A0M2NFB1)
  (6R)-5,10-methylene-5,6,7,8-tetrahydrofolate + glycine + H2O = (6S)-5,6,7,8-tetrahydrofolate + L-serine [RHEA:15481]
